Ctsl
Organism: Rattus norvegicus (translated from human by orthology)
Evidence: text mining, prediction, high-throughput screens or automatic expansion of pathway diagrams; not curated as such by hand
Identifier: P07154
Protein name: Procathepsin L

Text-mined or predicted regulation:
Tp53 (Cellular tumor antigen p53) induces transcription of Ctsl [ExTRI; PMID 17916908, 20536385]
A6K6Z2 induces transcription of Ctsl [GEREDB; PMID 19221466]
Gli2 induces transcription of Ctsl [TFactS, DoRothEA confidence D; PMID 14691458]
Pgr induces transcription of Ctsl [GEREDB; PMID 14681235]
Sp2 induces transcription of Ctsl [GEREDB; PMID 16261157]
Transcription factors without a cited paper, each regulates transcription of Ctsl: A0A0G2JXN7, Batf, Mef2a, Mef2c, Pax5, Spi1 [ENCODE-distal]; A0A8I5ZMQ8 [ENCODE-distal, PAZAR, DoRothEA confidence D]; E2f4 [HOCOMOCO, PAZAR, DoRothEA confidence C]; Foxa1, Mitf, Prdm14 [PAZAR, DoRothEA confidence D]; Hinfp [ReMap, DoRothEA confidence D]; Tfap2c [ARACNe-GTEx, JASPAR, PAZAR, DoRothEA confidence D]